MapMan bin: Cell wall organisation > cellulose > cellulose modification
Species: Olea europaea
Database: MapMan bin assignment (PLAZA 5.0)
Identifier: 21.1.3
Parent bin: Cell wall organisation > cellulose
Child terms with annotated genes: Cell wall organisation > cellulose > cellulose modification > class-B endo-1,4-beta-glucanase (1); Cell wall organisation > cellulose > cellulose modification > class-C endo-1,4-beta-glucanase (5)

Cell wall organisation > cellulose > cellulose modification > class-B endo-1,4-beta-glucanase (1):
Oeu048327.1

Cell wall organisation > cellulose > cellulose modification > class-C endo-1,4-beta-glucanase (5):
Oeu009952.1, Oeu022176.1, Oeu038558.1, Oeu054020.1, Oeu063529.1
